MapMan bin: Coenzyme metabolism > S-adenosyl methionine (SAM) cycle
Species: Chondrus crispus
Database: MapMan bin assignment (Mercator4 X4, Ensembl Plants 39)
Identifier: 7.3
Parent bin: Coenzyme metabolism
Child terms with annotated genes: Coenzyme metabolism > S-adenosyl methionine (SAM) cycle > S-adenosyl methionine synthetase (6); Coenzyme metabolism > S-adenosyl methionine (SAM) cycle > S-adenosyl homocysteine hydrolase (1)

Coenzyme metabolism > S-adenosyl methionine (SAM) cycle > S-adenosyl methionine synthetase (6):
CHC_T00001840001 CHC_T00002078001 CHC_T00006499001 CHC_T00006961001 CHC_T00008353001 CHC_T00008826001

Coenzyme metabolism > S-adenosyl methionine (SAM) cycle > S-adenosyl homocysteine hydrolase (1):
CHC_T00009343001
